IMP biosynthesis via de novo pathway in Eubacterium pyruvativorans

Class: Purine metabolism. Proteins placed by automatic annotation (unreviewed entries).

Sub-pathway: N(1)-(5-phospho-D-ribosyl)glycinamide from 5-phospho-alpha-D-ribose 1-diphosphate
Step 1 of 2: amidophosphoribosyltransferase (EC 2.4.2.14). Genes: SAMN05216508_1017 (A0A1I7EV06), purF (SAMN05216508_10163, A0A1I7EWP1)
  5-phospho-beta-D-ribosylamine + L-glutamate + diphosphate = 5-phospho-alpha-D-ribose 1-diphosphate + L-glutamine + H2O [RHEA:14905]
Step 2 of 2: phosphoribosylamine--glycine ligase (EC 6.3.4.13). Genes: purD (SAMN05216508_10158, A0A1I7EWL9)
  5-phospho-beta-D-ribosylamine + glycine + ATP = N(1)-(5-phospho-beta-D-ribosyl)glycinamide + ADP + phosphate + H(+) [RHEA:17453]

Sub-pathway: N(2)-formyl-N(1)-(5-phospho-D-ribosyl)glycinamide from N(1)-(5-phospho-D-ribosyl)glycinamide (10-formyl THF route)
Step 1 of 1: phosphoribosylglycinamide formyltransferase 1 (EC 2.1.2.2). Genes: purN (SAMN05216508_10161, A0A1I7EWS8)
  N(1)-(5-phospho-beta-D-ribosyl)glycinamide + (6R)-10-formyltetrahydrofolate = N(2)-formyl-N(1)-(5-phospho-beta-D-ribosyl)glycinamide + (6S)-5,6,7,8-tetrahydrofolate + H(+) [RHEA:15053]

Sub-pathway: 5-amino-1-(5-phospho-D-ribosyl)imidazole from N(2)-formyl-N(1)-(5-phospho-D-ribosyl)glycinamide
Step 2 of 2: phosphoribosylformylglycinamidine cyclo-ligase (EC 6.3.3.1). Genes: purM (SAMN05216508_10162, A0A1I7EWU1)
  2-formamido-N(1)-(5-O-phospho-beta-D-ribosyl)acetamidine + ATP = 5-amino-1-(5-phospho-beta-D-ribosyl)imidazole + ADP + phosphate + H(+) [RHEA:23032]

Sub-pathway: 5-amino-1-(5-phospho-D-ribosyl)imidazole-4-carboxylate from 5-amino-1-(5-phospho-D-ribosyl)imidazole (N5-CAIR route)
Step 2 of 2: 5-(carboxyamino)imidazole ribonucleotide mutase (EC 5.4.99.18). Genes: purE (SAMN05216508_10164, A0A1I7EWP8)
  5-carboxyamino-1-(5-phospho-D-ribosyl)imidazole + H(+) = 5-amino-1-(5-phospho-D-ribosyl)imidazole-4-carboxylate [RHEA:13193]

Sub-pathway: 5-amino-1-(5-phospho-D-ribosyl)imidazole-4-carboxamide from 5-amino-1-(5-phospho-D-ribosyl)imidazole-4-carboxylate
Step 1 of 2: phosphoribosylaminoimidazolesuccinocarboxamide synthase (EC 6.3.2.6). Genes: purC (SAMN05216508_1024, A0A1I7FA45)
  5-amino-1-(5-phospho-D-ribosyl)imidazole-4-carboxylate + L-aspartate + ATP = (2S)-2-[5-amino-1-(5-phospho-beta-D-ribosyl)imidazole-4-carboxamido]succinate + ADP + phosphate + 2 H(+) [RHEA:22628]
Step 2 of 2: adenylosuccinate lyase (EC 4.3.2.2). Genes: SAMN05216508_1323 (A0A1I7I5C1)
  (2S)-2-[5-amino-1-(5-phospho-beta-D-ribosyl)imidazole-4-carboxamido]succinate = 5-amino-1-(5-phospho-beta-D-ribosyl)imidazole-4-carboxamide + fumarate [RHEA:23920]
  N(6)-(1,2-dicarboxyethyl)-AMP = fumarate + AMP [RHEA:16853]
